Organism: Haliaeetus albicilla. Proteins placed by automatic annotation (unreviewed entries).

Member: molybdopterin molybdotransferase (EC 2.10.1.1); molybdopterin adenylyltransferase (EC 2.7.7.75). Genes: Gphn (HALALB_R08510, A0A7K7NCL8)
  adenylyl-molybdopterin + molybdate = Mo-molybdopterin + AMP + H(+) [RHEA:35047]
  molybdopterin + ATP + H(+) = adenylyl-molybdopterin + diphosphate [RHEA:31331]
Other members. Genes: Mocs2_1 (HALALB_R16552, A0A7K7NDK0)

Pathway: molybdopterin biosynthesis (cofactor biosynthesis) in Haliaeetus albicilla.
